One subsystem of Gut microbiome atlas model msp_1661, a genome-scale metabolic model of unclassified Acholeplasmatales (metagenomic species pangenome msp_1661): 3 reactions.
The model file names no subsystems; reactions are grouped by the subsystem or pathway that their identifiers have in BiGG, VMH, KEGG or MetaCyc, so a group may be only a fragment of its pathway.

- NADH + 2 H+ + Hydroxylamine => H2O + NAD + NH3 in the cytosol. Ammonia:(acceptor) oxidoreductase (EC 1.7.1.10, 1.7.99.1), no gene assigned.
- 2 H2O + R-CN <=> NH3 + Carboxylic acid in the cytosol. Nitrile aminohydrolase (EC 3.5.5.1, 3.5.5.2, 3.5.5.5, 3.5.5.7), no gene assigned.
- ADP + Carbamoylphosphate => ATP + H+ + Carbamate in the cytosol. ATP:carbamate phosphotransferase (EC 2.7.2.2), no gene assigned.

Subsystem: Nitrogen metabolism